D-Amino acid metabolism - Paenibacillus elgii
KEGG pathway pelg00470
Organism: Paenibacillus elgii (Prokaryotes > Bacteria > Bacilli > Paenibacillus)
Projected from a reference pathway through KEGG orthologs, so not all of it need apply to this organism.
Only part of this genome's gene assignments is listed here.
Class: Metabolism > Metabolism of other amino acids

Reactions:
D-Ornithine <=> 5-Amino-2-oxopentanoic acid. D-Ornithine + 2-Oxo acid <=> 5-Amino-2-oxopentanoic acid + D-Amino acid (R02459, EC 2.6.1.21). Catalysed by D-alanine transaminase: dat (ACJ7K1_10235), dat (ACJ7K1_25830).
D-Arginine <=> 5-Guanidino-2-oxopentanoate. D-Arginine + 2-Oxo acid <=> 5-Guanidino-2-oxopentanoate + D-Amino acid (R02924, EC 2.6.1.21). Catalysed by D-alanine transaminase: dat.
L-Alanine <=> D-Alanine (R00401, EC 5.1.1.1). Catalysed by alanine racemase: alr (ACJ7K1_14830), alr (ACJ7K1_28490).
D-Alanine <=> Pyruvate. D-Alanine + 2-Oxoglutarate <=> Pyruvate + D-Glutamate (R01148, EC 2.6.1.21). Catalysed by D-alanine transaminase: dat.
D-Alanine <=> Pyruvate. D-Amino acid + Pyruvate <=> 2-Oxo acid + D-Alanine (R01344, EC 2.6.1.21). Catalysed by D-alanine transaminase: dat.
D-Glutamine => D-Glutamate. D-Glutamine + H2O <=> D-Glutamate + Ammonia (R01579, EC 3.5.1.2). Catalysed by glutaminase: glsA (ACJ7K1_23720); phosphoribosylformylglycinamidine synthase subunit PurQ / glutaminase: purQ (ACJ7K1_01940).
D-Glutamate => UDP-N-acetylmuramoyl-L-alanyl-D-glutamate. ATP + UDP-N-acetylmuramoyl-L-alanine + D-Glutamate <=> ADP + Orthophosphate + UDP-N-acetylmuramoyl-L-alanyl-D-glutamate (R02783, EC 6.3.2.9). Catalysed by UDP-N-acetylmuramoylalanine--D-glutamate ligase: murD (ACJ7K1_20380).
L-Glutamate <=> D-Glutamate (R00260, EC 5.1.1.3). Catalysed by glutamate racemase: racE (ACJ7K1_09380).
D-Serine <=> Pyruvate. D-Serine <=> Pyruvate + Ammonia (R00221, EC 4.3.1.18). Catalysed by D-serine dehydratase: ACJ7K1_10395.
D-Phenylalanine <=> Phenylpyruvate. D-Phenylalanine + 2-Oxoglutarate <=> Phenylpyruvate + D-Glutamate (R01582, EC 2.6.1.21). Catalysed by D-alanine transaminase: dat.
LL-2,6-Diaminoheptanedioate <=> meso-2,6-Diaminoheptanedioate (R02735, EC 5.1.1.7). Catalysed by diaminopimelate epimerase: dapF (ACJ7K1_19380).
meso-2,6-Diaminoheptanedioate => L-Lysine. meso-2,6-Diaminoheptanedioate <=> L-Lysine + CO2 (R00451, EC 4.1.1.20). Catalysed by diaminopimelate decarboxylase: ACJ7K1_07565.
D-Lysine => 6-Amino-2-oxohexanoate. D-Lysine + 2-Oxo acid <=> 6-Amino-2-oxohexanoate + D-Amino acid (R02851, EC 2.6.1.21). Catalysed by D-alanine transaminase: dat.
